Organism: Magnolia biondii
Source: MapMan bin assignment (PLAZA 5.0)

Genes assigned to this bin (39):
MBI04_g43143_MAGBIO, MBI07_g23236_MAGBIO, MBI01_g15503_MAGBIO, MBI18_g09628_MAGBIO, MBI13_g41606_MAGBIO, MBI01_g03570_MAGBIO, MBI17_g43252_MAGBIO, MBI04_g05154_MAGBIO, MBI18_g12038_MAGBIO, MBI14_g31685_MAGBIO, MBI01_g03582_MAGBIO, MBI18_g23698_MAGBIO, MBI15_g38526_MAGBIO, MBI04_g08371_MAGBIO, MBI18_g39095_MAGBIO, MBI11_g26201_MAGBIO, MBI06_g27450_MAGBIO, MBI16_g06574_MAGBIO, MBI04_g39531_MAGBIO, MBI13_g01099_MAGBIO, MBI10_g07292_MAGBIO, MBI19_g32724_MAGBIO, MBI06_g25993_MAGBIO, MBI01_g03572_MAGBIO, MBI01_g03571_MAGBIO,
MBI03_g11907_MAGBIO, MBI01_g37336_MAGBIO, MBI18_g45385_MAGBIO, MBI04_g21998_MAGBIO, MBI19_g32722_MAGBIO, MBI01_g15501_MAGBIO, MBI04_g30108_MAGBIO, MBI04_g05156_MAGBIO, MBI07_g11736_MAGBIO, MBI01_g39228_MAGBIO, MBI02_g23395_MAGBIO, MBI05_g11987_MAGBIO, MBI17_g36874_MAGBIO, MBI14_g43803_MAGBIO

MapMan bin: Solute transport > primary active transport > ABC superfamily > ABC2 family > subfamily ABCG transporter
Identifier: 24.1.3.2.2
Parent bin: Solute transport > primary active transport > ABC superfamily > ABC2 family
